Organism: Solanum tuberosum
Source: MapMan bin assignment (Mercator4 v7, UniTato)

Genes assigned to this bin (1):
- Soltu.DM.05G020670

MapMan bin: Cell division > cell cycle organisation > chromosome segregation > outer kinetochore SKA complex > component *(SKA1)
Identifier: 12.2.3.6.1
Parent bin: Cell division > cell cycle organisation > chromosome segregation > outer kinetochore SKA complex
